Glycolysis in Cruoricaptor ignavus M1214

Genome GCF_014961145.1 (Bacteroidota); 11 of 18 orthologous groups present.

- Glk, Glucokinase (COG0837; EC 2.7.1.2): IMZ16_RS02560 (WP_193440365.1, 345 aa)
- Pgi, Glucose-6-phosphate isomerase (COG0166; EC 5.3.1.9): IMZ16_RS05835 (WP_193440809.1, 546 aa)
- PfkA, 6-phosphofructokinase, ATP- or PPi-dependent (COG0205; EC 2.7.1.11;EC 2.7.1.90): IMZ16_RS08770 (WP_193439724.1, 328 aa)
- RbsK, 6-phosphofructokinase, ribokinase family (COG0524; EC 2.7.1.11): IMZ16_RS01955 (WP_193440271.1, 308 aa), IMZ16_RS08990 (WP_193439756.1, 302 aa)
- Fba, Fructose bisphosphate aldolase, class II (COG0191; EC 4.1.2.13): IMZ16_RS06155 (WP_193439304.1, 356 aa)
- TpiA, Triosephosphate isomerase (COG0149; EC 5.3.1.1): IMZ16_RS03025 (WP_193440438.1, 251 aa)
- GapA, Glyceraldehyde-3-phosphate dehydrogenase (COG0057; EC 1.2.1.12): IMZ16_RS08765 (WP_193439723.1, 334 aa)
- Pgk, 3-phosphoglycerate kinase (COG0126; EC 2.7.2.3): IMZ16_RS06470 (WP_193439357.1, 396 aa)
- GpmI, Phosphoglycerate mutase, BPG-independent (COG0696; EC 5.4.2.12): IMZ16_RS00445 (WP_193440039.1, 508 aa)
- Eno, Enolase (COG0148; EC 4.2.1.11): IMZ16_RS05160 (WP_193440803.1, 433 aa)
- PykF, Pyruvate kinase (COG0469; EC 2.7.1.40): IMZ16_RS04785 (WP_073177477.1, 481 aa)
Not found in this genome: Hxk (COG5026), OxdD (COG2140), Pfk2 (COG4809), Fba1 (COG3588), FbaB (COG1830), GpmA (COG0588), ApgM (COG3635)
